FMN biosynthesis in Tenacibaculum caenipelagi

Class: Cofactor biosynthesis. Proteins placed by automatic annotation (unreviewed entries).

Sub-pathway: FMN from riboflavin (ATP route)
Step 1 of 1: riboflavin kinase (EC 2.7.1.26); FAD synthase (EC 2.7.7.2). Genes: DFQ07_0914 (A0A4R6TF15)
  riboflavin + ATP = FMN + ADP + H(+) [RHEA:14357]
  FMN + ATP + H(+) = FAD + diphosphate [RHEA:17237]
